Vesicle trafficking > endocytic trafficking > ESCRT-mediated sorting > ESCRT-I complex > component VPS37
Aquilegia oxysepala, MapMan bin assignment (PLAZA 5.0)

Identifier: 22.4.1.1.3
Parent bin: Vesicle trafficking > endocytic trafficking > ESCRT-mediated sorting > ESCRT-I complex

Genes assigned to this bin (2):
- Aqoxy2G01564
- Aqoxy5G02878
